Clusters of the STRING functional association network
Organism: Metschnikowia bicuspidata var. bicuspidata NRRL YB-4993

FAD-binding 8: METBIDRAFT_33110, METBIDRAFT_42815, METBIDRAFT_40351, METBIDRAFT_77588, METBIDRAFT_30105
Ino80 complex, and Actin, conserved site: A0A1A0GZ20, METBIDRAFT_47628, A0A1A0H4G8, METBIDRAFT_16572, METBIDRAFT_43163, METBIDRAFT_78406, A0A1A0HBZ4, METBIDRAFT_77778, METBIDRAFT_29942, METBIDRAFT_37608
Mixed, incl. Hobbit, and Negative regulation of dephosphorylation: METBIDRAFT_12825, METBIDRAFT_12254, METBIDRAFT_41665, METBIDRAFT_78499, METBIDRAFT_42398, METBIDRAFT_188240, A0A1A0HCJ9, A0A1A0HDN8, A0A1A0HI36, METBIDRAFT_30541, METBIDRAFT_30663
Mixed, incl. Acetyltransferase (GNAT) domain, and Concanavalin A-like lectin/glucanase domain superfamily: METBIDRAFT_12825, METBIDRAFT_12254, METBIDRAFT_41665, A0A1A0HCJ9, METBIDRAFT_30541
Actin, conserved site, and Ino80 complex: A0A1A0GZ20, METBIDRAFT_47628, A0A1A0H4G8, A0A1A0HBZ4, METBIDRAFT_29942
Mixed, incl. GBBH-like, N-terminal domain superfamily, and AN1-like Zinc finger: METBIDRAFT_47858, METBIDRAFT_46766, METBIDRAFT_33526, A0A1A0H785, METBIDRAFT_33102, METBIDRAFT_42303, A0A1A0HAA5, METBIDRAFT_19241, A0A1A0HID2, METBIDRAFT_35385, A0A1A0HJ18, A0A1A0HJ60
GBBH-like, N-terminal domain superfamily, and Wax biosynthesis: METBIDRAFT_46766, A0A1A0H785, METBIDRAFT_33102, METBIDRAFT_35385, A0A1A0HJ60
Mixed, incl. AN1-like Zinc finger, and Single-stranded DNA exodeoxyribonuclease activity: METBIDRAFT_47858, METBIDRAFT_42303, A0A1A0HAA5, A0A1A0HID2, A0A1A0HJ18
Mixed, incl. Tubulin complex assembly, and Macro domain: METBIDRAFT_33606, METBIDRAFT_79558, METBIDRAFT_79229, METBIDRAFT_79421, METBIDRAFT_12367, METBIDRAFT_31544, METBIDRAFT_21748, METBIDRAFT_11999, METBIDRAFT_12008, METBIDRAFT_39849, METBIDRAFT_21709, METBIDRAFT_40044, METBIDRAFT_39784, METBIDRAFT_9103, A0A1A0HIJ4, METBIDRAFT_115199, METBIDRAFT_35342, A0A1A0HJR8, METBIDRAFT_26773
Tubulin complex assembly, and SUR7/PalI family: METBIDRAFT_79558, METBIDRAFT_12367, METBIDRAFT_21748, METBIDRAFT_11999, METBIDRAFT_12008, METBIDRAFT_21709, METBIDRAFT_40044, METBIDRAFT_39784, A0A1A0HIJ4, METBIDRAFT_115199, METBIDRAFT_35342, A0A1A0HJR8
Tubulin complex assembly, and Alpha-tubulin binding: METBIDRAFT_79558, METBIDRAFT_12367, METBIDRAFT_21748, METBIDRAFT_12008, METBIDRAFT_40044, METBIDRAFT_115199
SUR7/PalI family, and Macro domain: METBIDRAFT_11999, METBIDRAFT_39784, A0A1A0HIJ4, METBIDRAFT_35342, A0A1A0HJR8
Carnosine N-methyltransferase, and Macro domain: METBIDRAFT_33606, METBIDRAFT_79229, METBIDRAFT_79421, METBIDRAFT_31544, METBIDRAFT_39849
Mixed, incl. Endoplasmic reticulum tubular network organization, and GID complex: METBIDRAFT_13749, A0A1A0H4W3, METBIDRAFT_46864, METBIDRAFT_79758, A0A1A0H5X8, METBIDRAFT_46634, METBIDRAFT_46353, METBIDRAFT_79583, METBIDRAFT_230377, METBIDRAFT_45402, METBIDRAFT_45061, METBIDRAFT_43952, METBIDRAFT_15720, SEY1, METBIDRAFT_69240, METBIDRAFT_28445, METBIDRAFT_190765, METBIDRAFT_78521, METBIDRAFT_78480, METBIDRAFT_40596, METBIDRAFT_77681, METBIDRAFT_77822, METBIDRAFT_39754, A0A1A0HEZ4, METBIDRAFT_39895, METBIDRAFT_29586, METBIDRAFT_34628, METBIDRAFT_76490, METBIDRAFT_85705, METBIDRAFT_36013, METBIDRAFT_25440
Mixed, incl. GID complex, and SPRY domain: METBIDRAFT_46864, A0A1A0H5X8, METBIDRAFT_46634, METBIDRAFT_46353, METBIDRAFT_45061, METBIDRAFT_43952, METBIDRAFT_15720, METBIDRAFT_69240, METBIDRAFT_78521, METBIDRAFT_40596, METBIDRAFT_77681, METBIDRAFT_77822, A0A1A0HEZ4, METBIDRAFT_39895, METBIDRAFT_29586, METBIDRAFT_34628, METBIDRAFT_85705, METBIDRAFT_25440
Mixed, incl. Yip1 domain, and IRE1alpha activates chaperones: A0A1A0H5X8, METBIDRAFT_45061, METBIDRAFT_43952, METBIDRAFT_15720, METBIDRAFT_78521, METBIDRAFT_39895, METBIDRAFT_29586
CTLH/CRA C-terminal to LisH motif domain: METBIDRAFT_46864, METBIDRAFT_46634, METBIDRAFT_46353, METBIDRAFT_40596, METBIDRAFT_77822
Endoplasmic reticulum tubular network organization, and PXA domain: METBIDRAFT_13749, A0A1A0H4W3, METBIDRAFT_79758, METBIDRAFT_79583, METBIDRAFT_230377, METBIDRAFT_45402, SEY1, METBIDRAFT_28445, METBIDRAFT_190765, METBIDRAFT_78480, METBIDRAFT_39754, METBIDRAFT_76490, METBIDRAFT_36013
Endoplasmic reticulum tubular network organization: METBIDRAFT_45402, SEY1, METBIDRAFT_190765, METBIDRAFT_39754, METBIDRAFT_76490
Mixed, incl. Nucleobase-containing compound transmembrane transporter activity, and Monocarboxylic acid transmembrane transporter activity: METBIDRAFT_214282, METBIDRAFT_208561, METBIDRAFT_13133, METBIDRAFT_12303, A0A1A0H8A8, A0A1A0H8F8, METBIDRAFT_43101, METBIDRAFT_32536, A0A1A0HAE2, METBIDRAFT_12042, METBIDRAFT_30941, METBIDRAFT_77757, METBIDRAFT_39144, METBIDRAFT_29396, A0A1A0HFA5, A0A1A0HFD4, A0A1A0HFT8, METBIDRAFT_76041, METBIDRAFT_76350, METBIDRAFT_29863, METBIDRAFT_35022, A0A1A0HIH5, A0A1A0HIU0, METBIDRAFT_30275, METBIDRAFT_77273
Mixed, incl. Nucleotide-sugar transmembrane transport, and Nucleoside transport: METBIDRAFT_208561, METBIDRAFT_13133, METBIDRAFT_12303, A0A1A0H8A8, A0A1A0H8F8, METBIDRAFT_32536, A0A1A0HAE2, METBIDRAFT_30941, METBIDRAFT_77757, METBIDRAFT_39144, A0A1A0HFA5, A0A1A0HFD4, METBIDRAFT_76041, METBIDRAFT_35022, A0A1A0HIH5, A0A1A0HIU0, METBIDRAFT_30275, METBIDRAFT_77273
Mixed, incl. Nucleotide-sugar transmembrane transport, and Nucleoside transport: METBIDRAFT_208561, METBIDRAFT_12303, A0A1A0H8A8, A0A1A0H8F8, METBIDRAFT_77757, METBIDRAFT_39144, A0A1A0HFA5, A0A1A0HFD4, A0A1A0HIU0, METBIDRAFT_30275, METBIDRAFT_77273
Nucleotide-sugar transmembrane transport, and Sugar phosphate transporter domain: METBIDRAFT_208561, METBIDRAFT_12303, A0A1A0H8A8, A0A1A0H8F8, A0A1A0HIU0
Nucleoside transport, and Sodium/solute symporter superfamily: METBIDRAFT_77757, METBIDRAFT_39144, A0A1A0HFA5, A0A1A0HFD4, METBIDRAFT_30275
Mixed, incl. Lysine transport, and Thiamine transmembrane transporter activity: METBIDRAFT_32536, A0A1A0HAE2, METBIDRAFT_76041, METBIDRAFT_35022, A0A1A0HIH5
Mixed, incl. Vps55/LEPROT, and Vps55/Vps68 complex: METBIDRAFT_214282, METBIDRAFT_12042, METBIDRAFT_29396, A0A1A0HFT8, METBIDRAFT_76350, METBIDRAFT_29863
Mixed, incl. PSP1, C-terminal, and Positive regulation of sulfur metabolic process: A0A1A0H8C2, METBIDRAFT_12636, METBIDRAFT_11562, METBIDRAFT_93347, METBIDRAFT_90348, METBIDRAFT_75939, A0A1A0HG52
Mixed, incl. VASt domain, and NAD transport: METBIDRAFT_75700, METBIDRAFT_13872, A0A1A0H553, A0A1A0H6V6, METBIDRAFT_44872, METBIDRAFT_43575, METBIDRAFT_32546, METBIDRAFT_43572, METBIDRAFT_32506, METBIDRAFT_12498, METBIDRAFT_21358, A0A1A0HC32, METBIDRAFT_38834, A0A1A0HDX9, METBIDRAFT_38438
Mixed, incl. VASt domain, and Ribosomal protein S21e: METBIDRAFT_75700, A0A1A0H553, A0A1A0H6V6, METBIDRAFT_44872, METBIDRAFT_32546, METBIDRAFT_32506, METBIDRAFT_21358, A0A1A0HC32, A0A1A0HDX9, METBIDRAFT_38438
VASt domain, and Voltage-gated cation channel activity: A0A1A0H6V6, METBIDRAFT_44872, METBIDRAFT_32546, A0A1A0HC32, A0A1A0HDX9
Mixed, incl. NAD transport, and S-adenosyl-L-methionine transport: METBIDRAFT_13872, METBIDRAFT_43575, METBIDRAFT_43572, METBIDRAFT_12498, METBIDRAFT_38834
Mixed, incl. Metallocarboxypeptidase activity, and Regulation of telomere maintenance: A0A1A0H6D6, METBIDRAFT_187354, METBIDRAFT_78550, METBIDRAFT_109282, METBIDRAFT_228663
Mixed, incl. Polyphosphate metabolic process, and Oligopeptide transport: METBIDRAFT_13445, A0A1A0H5J7, METBIDRAFT_47095, A0A1A0H6G4, A0A1A0H6I2, A0A1A0H6M1, METBIDRAFT_79130, A0A1A0H7Z9, A0A1A0H810, METBIDRAFT_33051, METBIDRAFT_78844, METBIDRAFT_200338, A0A1A0H9S4, METBIDRAFT_11525, METBIDRAFT_11469, METBIDRAFT_41894, A0A1A0HAK6, METBIDRAFT_41364, METBIDRAFT_31754, METBIDRAFT_41159, A0A1A0HBW1, METBIDRAFT_42826, METBIDRAFT_12037, METBIDRAFT_12158, A0A1A0HCZ9, A0A1A0HD25, A0A1A0HDU9, METBIDRAFT_20034, METBIDRAFT_39455, METBIDRAFT_92014, METBIDRAFT_30271, A0A1A0HII4, METBIDRAFT_30436, A0A1A0HJ31, A0A1A0HK36, A0A1A0HKD1
Mixed, incl. Polyphosphate metabolic process, and Ammonium transporter: METBIDRAFT_13445, A0A1A0H5J7, METBIDRAFT_47095, A0A1A0H6I2, A0A1A0H6M1, METBIDRAFT_79130, A0A1A0H810, METBIDRAFT_33051, METBIDRAFT_31754, METBIDRAFT_41159, A0A1A0HBW1, METBIDRAFT_12158, A0A1A0HCZ9, A0A1A0HD25, A0A1A0HDU9, METBIDRAFT_92014, METBIDRAFT_30271, METBIDRAFT_30436, A0A1A0HJ31, A0A1A0HK36, A0A1A0HKD1
Polyphosphate metabolic process, and Phosphate transporter: A0A1A0H5J7, A0A1A0H6I2, A0A1A0H6M1, METBIDRAFT_79130, METBIDRAFT_41159, A0A1A0HCZ9, A0A1A0HDU9, METBIDRAFT_92014, METBIDRAFT_30436, A0A1A0HJ31, A0A1A0HKD1
Inorganic phosphate transmembrane transporter activity: A0A1A0H6I2, A0A1A0HDU9, METBIDRAFT_92014, METBIDRAFT_30436, A0A1A0HKD1
Ammonium transporter: A0A1A0H810, METBIDRAFT_33051, METBIDRAFT_31754, METBIDRAFT_12158, A0A1A0HD25
Tetrapeptide transporter, OPT1/isp4, and Chloride channel, core: A0A1A0H6G4, METBIDRAFT_78844, A0A1A0H9S4, METBIDRAFT_11525, METBIDRAFT_11469, METBIDRAFT_41894, A0A1A0HAK6, METBIDRAFT_41364, METBIDRAFT_12037, METBIDRAFT_39455, A0A1A0HII4
Tetrapeptide transporter, OPT1/isp4, and Phosphatidylcholine metabolic process: A0A1A0H6G4, A0A1A0H9S4, METBIDRAFT_11525, METBIDRAFT_41894, METBIDRAFT_39455, A0A1A0HII4
Flavoprotein WrbA-like, and Oxidoreductase, N-terminal domain: METBIDRAFT_43962, METBIDRAFT_42671, METBIDRAFT_10747, METBIDRAFT_39407, METBIDRAFT_29905
